A KEGG organism pathway
Organism: Clostridium tyrobutyricum (Prokaryotes > Bacteria > Clostridia > Clostridium)
Derived from the reference map by orthology, which does not show that the pathway is active here.

[Reaction sequence 1]
1. L-Glutamine => Carbamoyl phosphate. 2 ATP + L-Glutamine + HCO3- + H2O <=> 2 ADP + Orthophosphate + L-Glutamate + Carbamoyl phosphate (R00575, EC 6.3.5.5). Catalysed by carbamoyl-phosphate synthase large subunit: carB (CTK_C12490), carB (CTK_C12830); carbamoyl-phosphate synthase small subunit: carA (CTK_C12480), carA (CTK_C12820).
2. Carbamoyl phosphate => N-Carbamoyl-L-aspartate. Carbamoyl phosphate + L-Aspartate <=> Orthophosphate + N-Carbamoyl-L-aspartate (R01397, EC 2.1.3.2). Catalysed by aspartate carbamoyltransferase catalytic subunit: pyrB (CTK_C25770); aspartate carbamoyltransferase regulatory subunit: pyrI (CTK_C25760).
3. N-Carbamoyl-L-aspartate <=> (S)-Dihydroorotate. (S)-Dihydroorotate + H2O <=> N-Carbamoyl-L-aspartate (R01993, EC 3.5.2.3). Catalysed by dihydroorotase: pyrC (CTK_C07340).
4. (S)-Dihydroorotate <=> Orotate. (S)-Dihydroorotate + NAD+ <=> Orotate + H+ + NADH (R01869, EC 1.3.1.14). Catalysed by dihydroorotate dehydrogenase electron transfer subunit: pyrZ (CTK_C25740); dihydroorotate dehydrogenase (NAD+) catalytic subunit: pyrD (CTK_C25730).
5. Orotate + 5-Phospho-alpha-D-ribose 1-diphosphate <=> Orotidine 5'-phosphate. Orotidine 5'-phosphate + Diphosphate <=> Orotate + 5-Phospho-alpha-D-ribose 1-diphosphate (R01870, EC 2.4.2.10). Catalysed by orotate phosphoribosyltransferase: pyrE (CTK_C25720).
6. Orotidine 5'-phosphate => UMP. Orotidine 5'-phosphate <=> UMP + CO2 (R00965, EC 4.1.1.23). Catalysed by orotidine-5'-phosphate decarboxylase: pyrF (CTK_C25750).

[Reaction sequence 2]
1. UMP <=> UDP. ATP + UMP <=> ADP + UDP (R00158, EC 2.7.4.22). Catalysed by uridylate kinase: pyrH (CTK_C17950).
2. UDP <=> UTP. ATP + UDP <=> ADP + UTP (R00156, EC 2.7.4.6). Catalysed by nucleoside-diphosphate kinase: ndk (CTK_C14500).
3. UTP => CTP. ATP + UTP + Ammonia <=> ADP + Orthophosphate + CTP (R00571, EC 6.3.4.2). Catalysed by CTP synthase: pyrG (CTK_C01290). Alternatively: ATP + UTP + L-Glutamine + H2O <=> ADP + Orthophosphate + CTP + L-Glutamate (R00573, EC 6.3.4.2). Catalysed by CTP synthase: pyrG.
4. CTP <=> CDP. ATP + CDP <=> ADP + CTP (R00570, EC 2.7.4.6). Catalysed by nucleoside-diphosphate kinase: ndk.

[Reaction sequence 3]
1. Uracil <=> 5,6-Dihydrouracil. 5,6-Dihydrouracil + NAD+ <=> Uracil + NADH + H+ (R00977, EC 1.3.1.1). Catalysed by dihydropyrimidine dehydrogenase (NAD+) subunit PreA: CTK_C12580, CTK_C07920.
2. 5,6-Dihydrouracil <=> 3-Ureidopropionate. 5,6-Dihydrouracil + H2O <=> 3-Ureidopropionate (R02269, EC 3.5.2.2). Catalysed by dihydropyrimidinase: CTK_C07900, CTK_C12560.
3. 3-Ureidopropionate => beta-Alanine. 3-Ureidopropionate + H2O <=> beta-Alanine + CO2 + Ammonia (R00905, EC 3.5.1.6). Catalysed by beta-ureidopropionase / N-carbamoyl-L-amino-acid hydrolase: allC (CTK_C12540).
4. New starting compound: Thymine <=> (R)-5,6-Dihydrothymine. (R)-5,6-Dihydrothymine + NAD+ <=> Thymine + NADH + H+ (R11026, EC 1.3.1.1). Catalysed by dihydropyrimidine dehydrogenase (NAD+) subunit PreA: CTK_C12580, CTK_C07920.
5. (R)-5,6-Dihydrothymine <=> (R)-3-Ureidoisobutyrate. (R)-5,6-Dihydrothymine + H2O <=> (R)-3-Ureidoisobutyrate (R03055, EC 3.5.2.2). Catalysed by dihydropyrimidinase: CTK_C07900, CTK_C12560.
6. (R)-3-Ureidoisobutyrate => (R)-3-Amino-2-methylpropanoate. (R)-3-Ureidoisobutyrate + H2O <=> (R)-3-Amino-2-methylpropanoate + CO2 + Ammonia (R04666, EC 3.5.1.6). Catalysed by beta-ureidopropionase / N-carbamoyl-L-amino-acid hydrolase: allC.

[Reaction sequence 4 (genes listed for only part of it)]
1. UDP => dUDP. dUDP + Thioredoxin disulfide + H2O <=> Thioredoxin + UDP (R02018, EC 1.17.4.1). Catalysed by ribonucleoside-diphosphate reductase alpha chain: CTK_C06820.
2. dUDP <=> dUTP. ATP + dUDP <=> ADP + dUTP (R02331, EC 2.7.4.6). Catalysed by nucleoside-diphosphate kinase: ndk.
3. dUTP => dUMP. dUTP + H2O <=> dUMP + Diphosphate (R02100, EC 3.6.1.23). Catalysed by dUTP diphosphatase: dut (CTK_C20420).
4. dUMP => dTMP. Reaction R02101 or R06613. No gene is listed for this step.
5. dTMP => dTDP. ATP + dTMP <=> ADP + dTDP (R02094, EC 2.7.4.9). Catalysed by dTMP kinase: tmk (CTK_C00530).
6. dTDP <=> dTTP. ATP + dTDP <=> ADP + dTTP (R02093, EC 2.7.4.6). Catalysed by nucleoside-diphosphate kinase: ndk.

[Reaction sequence 5]
1. ADP => dADP. dADP + Thioredoxin disulfide + H2O <=> Thioredoxin + ADP (R02017, EC 1.17.4.1). Catalysed by ribonucleoside-diphosphate reductase alpha chain: CTK_C06820.
2. dADP => dATP. ATP + dADP <=> ADP + dATP (R01137, EC 2.7.4.6). Catalysed by nucleoside-diphosphate kinase: ndk.
3. New starting compound: GDP => dGDP. dGDP + Thioredoxin disulfide + H2O <=> GDP + Thioredoxin (R02019, EC 1.17.4.1). Catalysed by ribonucleoside-diphosphate reductase alpha chain: CTK_C06820.
4. dGDP => dGTP. ATP + dGDP <=> ADP + dGTP (R01857, EC 2.7.4.6). Catalysed by nucleoside-diphosphate kinase: ndk.
5. New starting compound: CDP => dCDP. dCDP + Thioredoxin disulfide + H2O <=> Thioredoxin + CDP (R02024, EC 1.17.4.1). Catalysed by ribonucleoside-diphosphate reductase alpha chain: CTK_C06820.
6. dCDP <=> dCTP. ATP + dCDP <=> ADP + dCTP (R02326, EC 2.7.4.6). Catalysed by nucleoside-diphosphate kinase: ndk.
7. New starting compound: UDP => dUDP. Reaction R02018 (CTK_C06820), as in step 1 of reaction sequence 4.
8. dUDP <=> dUTP. Reaction R02331 (ndk), as in step 2 of reaction sequence 4.

[Further reactions]
Uracil => UMP. UMP + Diphosphate <=> Uracil + 5-Phospho-alpha-D-ribose 1-diphosphate (R00966, EC 2.4.2.9). Catalysed by uracil phosphoribosyltransferase: upp (CTK_C01410); pyrimidine operon attenuation protein / uracil phosphoribosyltransferase: pyrR (CTK_C19790).
UMP => Uridine. UMP + H2O <=> Uridine + Orthophosphate (R00963, EC 3.1.3.5). Catalysed by 5'/3'-nucleotidase: surE (CTK_C07210).
Uridine => UMP. ATP + Uridine <=> ADP + UMP (R00964, EC 2.7.1.48). Catalysed by uridine kinase: CTK_C01920.
Uridine => UMP. UTP + Uridine <=> UDP + UMP (R00967). Catalysed by uridine kinase: CTK_C01920.
Uridine => UMP. GTP + Uridine <=> GDP + UMP (R00968, EC 2.7.1.48). Catalysed by uridine kinase: CTK_C01920.
Uridine => UMP. ITP + Uridine <=> IDP + UMP (R00970). Catalysed by uridine kinase: CTK_C01920.
Uridine <=> Uracil. Uridine + Orthophosphate <=> Uracil + alpha-D-Ribose 1-phosphate (R01876, EC 2.4.2.2). Catalysed by pyrimidine-nucleoside phosphorylase: deoA (CTK_C06110).
Uridine => UMP. dGTP + Uridine <=> dGDP + UMP (R01880). Catalysed by uridine kinase: CTK_C01920.
Uridine => UMP. dTTP + Uridine <=> dTDP + UMP (R02097). Catalysed by uridine kinase: CTK_C01920.
Uridine => UMP. dCTP + Uridine <=> dCDP + UMP (R02327). Catalysed by uridine kinase: CTK_C01920.
Uridine => UMP. dUTP + Uridine <=> dUDP + UMP (R02332). Catalysed by uridine kinase: CTK_C01920.
dUMP => dUDP. ATP + dUMP <=> ADP + dUDP (R02098, EC 2.7.4.9). Catalysed by dTMP kinase: tmk.
dUMP => Deoxyuridine. dUMP + H2O <=> Deoxyuridine + Orthophosphate (R02102, EC 3.1.3.5). Catalysed by 5'/3'-nucleotidase: surE.
Deoxyuridine => dUMP. ATP + Deoxyuridine <=> ADP + dUMP (R02099, EC 2.7.1.21). Catalysed by thymidine kinase: tdk (CTK_C01320).
Deoxyuridine <=> Uracil. Deoxyuridine + Orthophosphate <=> Uracil + 2-Deoxy-D-ribose 1-phosphate (R02484, EC 2.4.2.2). Catalysed by pyrimidine-nucleoside phosphorylase: deoA.
dTMP => Thymidine. dTMP + H2O <=> Thymidine + Orthophosphate (R01569, EC 3.1.3.5). Catalysed by 5'/3'-nucleotidase: surE.
Thymidine => dTMP. ATP + Thymidine <=> ADP + dTMP (R01567, EC 2.7.1.21). Catalysed by thymidine kinase: tdk.
Thymidine <=> Thymine + 2-Deoxy-D-ribose 1-phosphate. Thymidine + Orthophosphate <=> Thymine + 2-Deoxy-D-ribose 1-phosphate (R01570, EC 2.4.2.2). Catalysed by pyrimidine-nucleoside phosphorylase: deoA.
dTTP => dTMP. dTTP + H2O <=> dTMP + Diphosphate (R11323, EC 3.6.1.-). Catalysed by nucleoside triphosphate pyrophosphatase: CTK_C24660.
UTP => UMP. UTP + H2O <=> UMP + Diphosphate (R00662, EC 3.6.1.-). Catalysed by nucleoside triphosphate pyrophosphatase: CTK_C24660.
UTP => dUTP. UTP + Formate <=> dUTP + CO2 + H2O (R11635, EC 1.1.98.6). Catalysed by ribonucleoside-triphosphate reductase (formate): nrdD (CTK_C00900).
CTP => CMP. CTP + H2O <=> CMP + Diphosphate (R00515, EC 3.6.1.-). Catalysed by nucleoside triphosphate pyrophosphatase: CTK_C24660.
Cytosine <=> Cytidine. Cytidine + Orthophosphate <=> Cytosine + alpha-D-Ribose 1-phosphate (R02296, EC 2.4.2.2). Catalysed by pyrimidine-nucleoside phosphorylase: deoA.
Cytidine => CMP. ATP + Cytidine <=> ADP + CMP (R00513, EC 2.7.1.48). Catalysed by uridine kinase: CTK_C01920.
CMP => Cytidine. CMP + H2O <=> Cytidine + Orthophosphate (R00511, EC 3.1.3.5). Catalysed by 5'/3'-nucleotidase: surE.
Cytidine => CMP. UTP + Cytidine <=> UDP + CMP (R00516). Catalysed by uridine kinase: CTK_C01920.
CMP <=> CDP. ATP + CMP <=> ADP + CDP (R00512, EC 2.7.4.25). Catalysed by CMP/dCMP kinase: cmk (CTK_C15390).
dCMP => dUMP. dCMP + H2O <=> dUMP + Ammonia (R01663, EC 3.5.4.12). Catalysed by dCMP deaminase: CTK_C01420.
dCMP => Deoxycytidine. dCMP + H2O <=> Deoxycytidine + Orthophosphate (R01664, EC 3.1.3.5). Catalysed by 5'/3'-nucleotidase: surE.
dCMP <=> dCDP. ATP + dCMP <=> ADP + dCDP (R01665, EC 2.7.4.25). Catalysed by CMP/dCMP kinase: cmk.
2'-Deoxy-5-hydroxymethylcytidine-5'-diphosphate => 2'-Deoxy-5-hydroxymethylcytidine-5'-triphosphate. 2'-Deoxy-5-hydroxymethylcytidine-5'-diphosphate + ATP <=> 2'-Deoxy-5-hydroxymethylcytidine-5'-triphosphate + ADP (R00139, EC 2.7.4.6). Catalysed by nucleoside-diphosphate kinase: ndk.
Deoxycytidine => Deoxyuridine. Deoxycytidine + H2O <=> Deoxyuridine + Ammonia (R02485, EC 3.5.4.5). Catalysed by cytidine deaminase: cdd (CTK_C06090).
Cytidine => CMP. GTP + Cytidine <=> GDP + CMP (R00517, EC 2.7.1.48). Catalysed by uridine kinase: CTK_C01920.
Cytidine => CMP. dATP + Cytidine <=> dADP + CMP (R01548). Catalysed by uridine kinase: CTK_C01920.
Cytidine => Uridine. Cytidine + H2O <=> Uridine + Ammonia (R01878, EC 3.5.4.5). Catalysed by cytidine deaminase: cdd.
Cytidine => CMP. dGTP + Cytidine <=> dGDP + CMP (R02091). Catalysed by uridine kinase: CTK_C01920.
Cytidine => CMP. dCTP + Cytidine <=> dCDP + CMP (R02371). Catalysed by uridine kinase: CTK_C01920.
Cytidine => CMP. dUTP + Cytidine <=> dUDP + CMP (R02372). Catalysed by uridine kinase: CTK_C01920.
CTP => dCTP. CTP + Formate <=> dCTP + CO2 + H2O (R11636, EC 1.1.98.6). Catalysed by ribonucleoside-triphosphate reductase (formate): nrdD.
3'-UMP => Uridine. 3'-UMP + H2O <=> Uridine + Orthophosphate (R01877, EC 3.1.3.6). Catalysed by 5'/3'-nucleotidase: surE.
3'-CMP => Cytidine. 3'-CMP + H2O <=> Cytidine + Orthophosphate (R02370, EC 3.1.3.6). Catalysed by 5'/3'-nucleotidase: surE.

This pathway is Pyrimidine metabolism - Clostridium tyrobutyricum.
KEGG pathway ctyk00240
Class: Metabolism > Nucleotide metabolism

[Modules complete in this genome]
De novo pyrimidine biosynthesis, glutamine (+ PRPP) => UMP (M00051)
Pyrimidine ribonucleotide biosynthesis, UMP => UDP/UTP,CDP/CTP (M00052)
